Peptidyl-diphthamide biosynthesis in Paragonimus heterotremus

Class: Protein modification. Proteins placed by automatic annotation (unreviewed entries).

Member: diphthine--ammonia ligase (EC 6.3.1.14). Genes: PHET_05586 (A0A8J4WZV7)
  diphthine-[translation elongation factor 2] + NH4(+) + ATP = diphthamide-[translation elongation factor 2] + AMP + diphosphate + H(+) [RHEA:19753]
Member: 2-(3-amino-3-carboxypropyl)histidine synthase (EC 2.5.1.108). Genes: PHET_09645 (A0A8J4WEM3)
  L-histidyl-[translation elongation factor 2] + S-adenosyl-L-methionine = 2-[(3S)-amino-3-carboxypropyl]-L-histidyl-[translation elongation factor 2] + S-methyl-5'-thioadenosine + H(+) [RHEA:36783]
Member: diphthine methyl ester synthase (EC 2.1.1.314). Genes: PHET_11301 (A0A8J4SJJ5)
  2-[(3S)-amino-3-carboxypropyl]-L-histidyl-[translation elongation factor 2] + 4 S-adenosyl-L-methionine = diphthine methyl ester-[translation elongation factor 2] + 4 S-adenosyl-L-homocysteine + 3 H(+) [RHEA:42652]
